A KEGG organism pathway
Organism: Flavobacterium cupriresistens (Prokaryotes > Bacteria > Bacteroidota > Flavobacterium)
Genes are placed on KEGG's reference pathway by orthology. The organism may not use every step.

[Reactions]
* Propanoyl-CoA <=> Propenoyl-CoA. Propanoyl-CoA + Oxygen <=> Propenoyl-CoA + Hydrogen peroxide (R12356, EC 1.3.3.6). Catalysed by acyl-CoA oxidase: LNP23_14590.
* beta-Alanine => Pantothenate. ATP + (R)-Pantoate + beta-Alanine <=> AMP + Diphosphate + Pantothenate (R02473, EC 6.3.2.1). Catalysed by pantoate--beta-alanine ligase: panC (LNP23_03870).
* L-Aspartate => beta-Alanine. L-Aspartate <=> beta-Alanine + CO2 (R00489, EC 4.1.1.11). Catalysed by aspartate 1-decarboxylase: LNP23_03875.
* 3-Aminopropanal => beta-Alanine. 3-Aminopropanal + NAD+ + H2O <=> beta-Alanine + NADH + H+ (R00904, EC 1.2.1.3). Catalysed by aldehyde dehydrogenase (NAD+): LNP23_20410.
* 4-Aminobutyraldehyde => 4-Aminobutanoate. 4-Aminobutyraldehyde + NAD+ + H2O <=> 4-Aminobutanoate + NADH + H+ (R02549, EC 1.2.1.3). Catalysed by aldehyde dehydrogenase (NAD+): LNP23_20410.

This pathway is beta-Alanine metabolism - Flavobacterium cupriresistens.
KEGG pathway fcg00410
Class: Metabolism > Metabolism of other amino acids
